# RNA processing > pre-mRNA splicing > spliceosome-associated non-snRNP factor activities > splicing factor (RS31/40/41)

Organism: Olea europaea
Source: MapMan bin assignment (PLAZA 5.0)

Genes assigned to this bin (5):
- Oeu004136.2
- Oeu025071.1
- Oeu030127.2
- Oeu042950.1
- Oeu062011.2

Identifier: 16.2.6.3
Parent bin: RNA processing > pre-mRNA splicing > spliceosome-associated non-snRNP factor activities
